Pathway: Glyoxylate and dicarboxylate metabolism - Chamaea fasciata (wrentit)
KEGG pathway cfai00630
Organism: Chamaea fasciata (wrentit) (Eukaryotes > Animals > Birds > Passeriformes)
Genes are placed on KEGG's reference pathway by orthology. The organism may not use every step.
Only part of this genome's gene assignments is listed here.
Class: Metabolism > Carbohydrate metabolism

[Photorespiration (module M00532, partly present)]
(1) D-Ribulose 1,5-bisphosphate => 2-Phosphoglycolate + 3-Phospho-D-glycerate. Reaction R03140.
(2) 2-Phosphoglycolate => Glycolate. 2-Phosphoglycolate + H2O <=> Glycolate + Orthophosphate (R01334, EC 3.1.3.18). Catalysed by phosphoglycolate phosphatase: PGP (136297946).
(3) Glycolate + Oxygen <=> Glyoxylate + Hydrogen peroxide (R00475, EC 1.1.3.15). Catalysed by (S)-2-hydroxy-acid oxidase: HAO2 (136284967), HAO1 (136286362).
(4) Hydrogen peroxide => Oxygen. 2 Hydrogen peroxide <=> Oxygen + 2 H2O (R00009, EC 1.11.1.6). Catalysed by catalase: CAT (136292056).
(5) From the product of step 3: Glyoxylate + L-Glutamate => 2-Oxoglutarate + Glycine. Glycine + 2-Oxoglutarate <=> Glyoxylate + L-Glutamate (R00372, EC 2.6.1.44). Catalysed by alanine-glyoxylate transaminase / (R)-3-amino-2-methylpropionate-pyruvate transaminase: AGXT2 (136288183); alanine-glyoxylate transaminase / serine-glyoxylate transaminase / serine-pyruvate transaminase: AGXT (136295299).
* Alternative to step 5: Glyoxylate => Glycine. L-Alanine + Glyoxylate <=> Pyruvate + Glycine (R00369, EC 2.6.1.44). Catalysed by alanine-glyoxylate transaminase / (R)-3-amino-2-methylpropionate-pyruvate transaminase: AGXT2; alanine-glyoxylate transaminase / serine-glyoxylate transaminase / serine-pyruvate transaminase: AGXT.
(6) Glycine => L-Serine. 5,10-Methylenetetrahydrofolate + Glycine + H2O <=> Tetrahydrofolate + L-Serine (R00945, EC 2.1.2.1). Catalysed by glycine hydroxymethyltransferase: SHMT1 (136297666), SHMT2 (136303797).
(7) L-Serine + Glyoxylate <=> Hydroxypyruvate + Glycine (R00588, EC 2.6.1.45). Catalysed by alanine-glyoxylate transaminase / serine-glyoxylate transaminase / serine-pyruvate transaminase: AGXT.
(8) Hydroxypyruvate => D-Glycerate. D-Glycerate + NAD+ <=> Hydroxypyruvate + NADH + H+ (R01388, EC 1.1.1.81). Catalysed by glyoxylate/hydroxypyruvate reductase: GRHPR (136288604). Alternatively: D-Glycerate + NADP+ <=> Hydroxypyruvate + NADPH + H+ (R01392, EC 1.1.1.79, 1.1.1.81). Catalysed by glyoxylate/hydroxypyruvate reductase: GRHPR.
(9) D-Glycerate => 3-Phospho-D-glycerate. Reaction R01514.
(10) From the product of step 7: Glycine => Ammonia. Glycine + Tetrahydrofolate + NAD+ <=> 5,10-Methylenetetrahydrofolate + Ammonia + CO2 + NADH + H+ (R01221, EC 1.4.1.27). Catalysed by dihydrolipoyl dehydrogenase: DLD (136289271); glycine cleavage system T protein (aminomethyltransferase): AMT (136296206); glycine cleavage system H protein: GCSH (136295925).

[Glyoxylate cycle (module M00012, partly present)]
(1) Acetyl-CoA + Oxaloacetate <=> Citrate. Citrate + CoA <=> Acetyl-CoA + H2O + Oxaloacetate (R00351, EC 2.3.3.1). Catalysed by citrate synthase: CS (136303803).
(2) Citrate <=> cis-Aconitate. Citrate <=> cis-Aconitate + H2O (R01325, EC 4.2.1.3). Catalysed by aconitate hydratase: ACO1 (136288411), ACO2 (136289636).
(3) cis-Aconitate <=> Isocitrate. Isocitrate <=> cis-Aconitate + H2O (R01900, EC 4.2.1.3). Catalysed by aconitate hydratase: ACO1, ACO2.
(4) Isocitrate => Glyoxylate. Reaction R00479.
(5) Acetyl-CoA + Glyoxylate => (S)-Malate. Reaction R00472 or R00473 then R10612.
(6) (S)-Malate <=> Oxaloacetate. (S)-Malate + NAD+ <=> Oxaloacetate + NADH + H+ (R00342, EC 1.1.1.37). Catalysed by malate dehydrogenase: MDH1 (136286295); malate dehydrogenase: MDH2 (136299944).

[Propanoyl-CoA metabolism, propanoyl-CoA => succinyl-CoA (module M00741, partly present)]
(1) Propanoyl-CoA => (S)-Methylmalonyl-CoA. ATP + Propanoyl-CoA + HCO3- <=> ADP + Orthophosphate + (S)-Methylmalonyl-CoA (R01859, EC 6.4.1.3). Catalysed by propionyl-CoA carboxylase alpha subunit: PCCA (136285345); propionyl-CoA carboxylase beta subunit: PCCB (136295514).
(2) (S)-Methylmalonyl-CoA => (R)-Methylmalonyl-CoA. Reaction R02765.
(3) (R)-Methylmalonyl-CoA <=> Succinyl-CoA (R00833, EC 5.4.99.2). Catalysed by methylmalonyl-CoA mutase: MMUT (136287379).

[Further reactions]
* Acetyl-CoA => Acetoacetyl-CoA. 2 Acetyl-CoA <=> CoA + Acetoacetyl-CoA (R00238, EC 2.3.1.9). Catalysed by acetyl-CoA C-acetyltransferase: ACAT1 (136285092), ACAT2 (136286952).
* Glycolate <=> Glyoxylate. Glycolate + NADP+ <=> Glyoxylate + NADPH + H+ (R00465, EC 1.1.1.79). Catalysed by glyoxylate/hydroxypyruvate reductase: GRHPR.
* L-Glutamate => L-Glutamine. ATP + L-Glutamate + Ammonia <=> ADP + Orthophosphate + L-Glutamine (R00253, EC 6.3.1.2). Catalysed by glutamine synthetase: GLUL (136294417), 136299590.
* Acetate => Acetyl-CoA. ATP + Acetate + CoA <=> AMP + Diphosphate + Acetyl-CoA (R00235, EC 6.2.1.1). Catalysed by acetyl-CoA synthetase: ACSS1 (136286241), 136292581, ACSS2 (136298101).
